7-cyano-7-deazaguanine biosynthesis in Formicincola oecophyllae

Class: Purine metabolism. Proteins placed by automatic annotation (unreviewed entries).

Member: 6-carboxytetrahydropterin synthase (EC 4.1.2.50). Genes: E3E12_03260 (A0A4Y6UAH5)
  7,8-dihydroneopterin 3'-triphosphate + H2O = 6-carboxy-5,6,7,8-tetrahydropterin + triphosphate + acetaldehyde + 2 H(+) [RHEA:27966]
Member: 7-carboxy-7-deazaguanine synthase (EC 4.3.99.3). Genes: queE (E3E12_03250, A0A4Y6U7J9)
  6-carboxy-5,6,7,8-tetrahydropterin + H(+) = 7-carboxy-7-carbaguanine + NH4(+) [RHEA:27974]
Member: 7-cyano-7-deazaguanine synthase (EC 6.3.4.20). Genes: queC (E3E12_03255, A0A4Y6U8Q6)
  7-carboxy-7-carbaguanine + NH4(+) + 2 ATP = 7-cyano-7-carbaguanine + 2 AMP + 2 diphosphate + 2 H(+) [RHEA:27982]
